EMBL GEMs Cellulophaga tyrosinoxydans DSM 21164: Glycine, serine, alanine, and threonine metabolism
Organism: Cellulophaga tyrosinoxydans DSM 21164
3 reactions and 2 genes.
The model file names no subsystems; reactions are grouped by the subsystem or pathway that their identifiers have in BiGG, VMH, KEGG or MetaCyc, so a group may be only a fragment of its pathway.

- L-2-Amino-3-oxobutanoate + CoA => Acetyl-CoA + Glycine in the cytosol. Glycine C acetyltransferase  irreversible (EC 2.3.1.37), encoded by WP_084060292.1.
- L-Allo-threonine => Acetaldehyde + Glycine in the cytosol. L-allo-Threonine Aldolase (EC 4.1.2.5), encoded by WP_084060781.1.
- L-Threonine => Acetaldehyde + Glycine in the cytosol. Threonine aldolase (EC 4.1.2.5), encoded by WP_084060781.1.

Genes: WP_084060292.1, WP_084060781.1